Methane metabolism - Pontimonas salivibrio
KEGG pathway psai00680
Organism: Pontimonas salivibrio (Prokaryotes > Bacteria > Actinomycetota > Pontimonas)
Genes are placed on KEGG's reference pathway by orthology. The organism may not use every step.
Only part of this genome's gene assignments is listed here.
Class: Metabolism > Energy metabolism

Methane is metabolized principally by methanotrophs and methanogens in the global carbon cycle. Methanotrophs consume methane as the only source of carbon, while methanogens produce methane as a metabolic byproduct. Methylotrophs, which are microorganisms that can obtain energy for growth by oxidizing one-carbon compounds, such as methanol and methane, are situated between methanotrophs and methanogens. Methanogens can obtain energy for growth by converting a limited number of substrates to methane under anaerobic conditions. Three types of methanogenic pathways are known: CO2 to methane, methanol to methane, and acetate to methane. Methanogens use 2-mercaptoethanesulfonate (CoM; coenzyme M) as the terminal methyl carrier in methanogenesis and have four enzymes for CoM biosynthesis. Coenzyme B-Coenzyme M heterodisulfide reductase (Hdr), requiring for the final reaction steps of methanogenic pathway, is divided into two types: cytoplasmic HdrABC in most methanogens and membrane-bound HdrED in Methanosarcina species. In methanotrophs and methyltrophs methane is oxidized to form formaldehyde, which is at the diverging point for further oxidation to CO2 for energy source and assimilation for biosynthesis. There are three pathways that convert formaldehyde to C2 or C3 compounds: serine pathway, ribulose monophosphate pathway, and xylulose monophosphate pathway. The first two pathways are found in prokaryotes and the third is found in yeast. As a special case of methylotrophs, various amines can be used as carbon sources in trimethylamine metabolism.

Reactions:
* Acetate <=> Acetyl phosphate. ATP + Acetate <=> ADP + Acetyl phosphate (R00315, EC 2.7.2.1). Catalysed by acetate kinase: C3B54_111738.
* Acetyl phosphate <=> Acetyl-CoA. Acetyl-CoA + Orthophosphate <=> CoA + Acetyl phosphate (R00230, EC 2.3.1.8). Catalysed by phosphate acetyltransferase: C3B54_111738a.
* D-Fructose 1,6-bisphosphate => D-Fructose 6-phosphate. D-Fructose 1,6-bisphosphate + H2O <=> D-Fructose 6-phosphate + Orthophosphate (R00762, EC 3.1.3.11). Catalysed by fructose-1,6-bisphosphatase II: C3B54_11537.
* D-Fructose 6-phosphate => D-Fructose 1,6-bisphosphate. ATP + D-Fructose 6-phosphate <=> ADP + D-Fructose 1,6-bisphosphate (R00756, EC 2.7.1.11). Catalysed by ATP-dependent phosphofructokinase / diphosphate-dependent phosphofructokinase: C3B54_11213.
* 3-Phospho-D-glycerate => 3-Phosphonooxypyruvate. 3-Phospho-D-glycerate + NAD+ <=> 3-Phosphonooxypyruvate + NADH + H+ (R01513, EC 1.1.1.95). Catalysed by D-3-phosphoglycerate dehydrogenase / 2-oxoglutarate reductase: C3B54_11677.
* 2-Phospho-D-glycerate <=> 3-Phospho-D-glycerate (R01518, EC 5.4.2.11). Catalysed by 2,3-bisphosphoglycerate-dependent phosphoglycerate mutase: C3B54_111708.
